One subsystem of EMBL GEMs Frankia discariae BCU110501, a genome-scale metabolic model of Frankia discariae BCU110501: 3 reactions and 4 genes.
The model file names no subsystems; reactions are grouped by the subsystem or pathway that their identifiers have in BiGG, VMH, KEGG or MetaCyc, so a group may be only a fragment of its pathway.

1. Mannose 1 phosphate guanylyltransferase, EC 2.7.7.13
   GTP + H+ + D-Mannose 1-phosphate => GDP-D-mannose + Diphosphate  (cytosol)
   Genes: WP_018500005.1 or WP_018501501.1

2. L-rhamnose transport via proton symport
   H+ [extracellular space] + L-Rhamnose [extracellular space] => H+ [cytosol] + L-Rhamnose [cytosol]

3. D sorbitol dehydrogenase  D fructose producing, EC 1.1.1.15
   NAD+ + D-Sorbitol => D-Fructose + H+ + NADH  (cytosol)
   Genes: WP_018503394.1 or WP_018506393.1

Subsystem: Fructose and mannose metabolism